Pathway: Mycolic acid biosynthesis - Mycolicibacterium sp. HK-90
KEGG pathway myh00074
Organism: Mycolicibacterium sp. HK-90 (Prokaryotes > Bacteria > Actinomycetota > Mycolicibacterium)
Genes are placed on KEGG's reference pathway by orthology. The organism may not use every step.
Class: Metabolism > Lipid metabolism

Mycolic acids are alpha-alkyl, beta-hydroxy long-chain fatty acids, which are essential components of the cell walls of mycobacteria and related bacteria such as Nocardia and Rhodococcus. The structures of mycolic acids are composed of a meromycolic chain and an alpha-branch. Functional groups and carbon chain lengths vary depending on the genus, species and strain levels of bacteria. Corynebacteria also synthesize mycolic acids, called corynomycolic acids, which are shorter and less modified than mycobacterial mycolic acids. In mycobacteria, the biosynthetic pathway starts with de novo synthesis and elongation of fatty acids by FAS I and FAS II, respectively. FAS II products undergo further elongation, desaturation and modification to produce meromycolic acids, while carboxylation of very-long-chain acyl-CoA further elongated by FAS I yields carboxyacyl-CoA (alpha-branch). Mycolic beta-ketoester formed by condensation of the activated meromycolic chain and the carboxylated acyl chain, upon reduction, leads to the mature mycolate, TMM (trehalose monomycolate). Mycolyltransferase (Ag85) then catalyzes the transfer of a mycolate from TMM to the cell wall arabinogalactan and to other TMMs to form mAGP and TDM (trehalose dimycolate), respectively.

Mycolic acid biosynthesis, meromycolic acid + alpha-carboxyacyl-CoA + trehalose => TMM => TDM/mAGP/GMM (module M00887, complete in this genome):
Step 1: Very-long-chain acyl-CoA => Very-long-chain alpha-carboxyacyl-CoA. ATP + Very-long-chain acyl-CoA + HCO3- <=> ADP + Orthophosphate + Very-long-chain alpha-carboxyacyl-CoA (R13256, EC 6.4.1.-). Catalysed by acetyl-CoA/propionyl-CoA/long-chain acyl-CoA carboxylase, biotin carboxylase, biotin carboxyl carrier protein: QU592_08845; long-chain acyl-CoA carboxylase carboxyl transferase subunit: QU592_29610; propionyl-CoA/long-chain acyl-CoA carboxylase carboxyl transferase subunit: QU592_08880; acyl-CoA carboxylase epsilon subunit: QU592_08875.
Step 2: New starting compound: Meromycolic acid => Meromycoloyl-[acp Pks13]. ATP + Meromycolic acid + Acyl-carrier protein <=> AMP + Diphosphate + Meromycoloyl-[acp Pks13] (R13274, EC 6.2.1.-). Catalysed by fatty acyl-AMP ligase FadD32: fadD32 (QU592_29620).
Step 3: Meromycoloyl-[acp Pks13] + Very-long-chain alpha-carboxyacyl-CoA + alpha,alpha-Trehalose => Trehalose mycolic-beta-ketoester. Meromycoloyl-[acp] + Very-long-chain alpha-carboxyacyl-CoA + alpha,alpha-Trehalose <=> Trehalose mycolic-beta-ketoester + CoA + CO2 + Acyl-carrier protein (R13275). Catalysed by polyketide synthase 13: pks13 (QU592_29615).
Step 4: Trehalose mycolic-beta-ketoester => Trehalose monomycolate. Trehalose monomycolate + NADP+ <=> Trehalose mycolic-beta-ketoester + NADPH + H+ (R13276). Catalysed by mycolic acid reductase: cmrA (QU592_21060).
Step 5: Trehalose monomycolate => Trehalose dimycolate. 2 Trehalose monomycolate <=> alpha,alpha-Trehalose + Trehalose dimycolate (R13277, EC 2.3.1.122). Catalysed by diacylglycerol O-acyltransferase / trehalose O-mycolyltransferase / mycolyltransferase Ag85: QU592_05310, QU592_09770, QU592_16740, QU592_17265, QU592_29640, QU592_29645.
Step 6: From the product of step 4: Trehalose monomycolate => mAGP. Trehalose monomycolate + AGP <=> alpha,alpha-Trehalose + mAGP (R13278, EC 2.3.1.-). Catalysed by diacylglycerol O-acyltransferase / trehalose O-mycolyltransferase / mycolyltransferase Ag85: QU592_05310, QU592_09770, QU592_16740, QU592_17265, QU592_29640, QU592_29645.
Step 7: From the product of step 4: Trehalose monomycolate + D-Glucose => Glucose monomycolate. Trehalose monomycolate + D-Glucose <=> alpha,alpha-Trehalose + Glucose monomycolate (R13280, EC 2.3.1.-). Catalysed by diacylglycerol O-acyltransferase / trehalose O-mycolyltransferase / mycolyltransferase Ag85: QU592_05310, QU592_09770, QU592_16740, QU592_17265, QU592_29640, QU592_29645.

Meromycolic acid biosynthesis, initiation and elongation FAS II (KasA and KasB) (module M00886, partly present):
Step 1: Acetyl-CoA => Malonyl-CoA. ATP + Acetyl-CoA + HCO3- <=> ADP + Orthophosphate + Malonyl-CoA (R00742, EC 6.4.1.2). Catalysed by acetyl-CoA/propionyl-CoA/long-chain acyl-CoA carboxylase, biotin carboxylase, biotin carboxyl carrier protein: QU592_08845; acetyl-CoA/propionyl-CoA carboxylase carboxyl transferase subunit: QU592_19280.
Step 2: Malonyl-CoA + Acyl-carrier protein => Malonyl-[acyl-carrier protein]. Malonyl-CoA + Acyl-carrier protein <=> CoA + Malonyl-[acyl-carrier protein] (R01626, EC 2.3.1.39, 2.3.1.-). Catalysed by [acyl-carrier-protein] S-malonyltransferase: QU592_06320, QU592_19260; fatty acid synthase, bacteria type: QU592_21135.
Step 3: Long-chain acyl-CoA + Malonyl-[acyl-carrier protein] => Long-chain 3-oxoacyl-[acyl-carrier protein]. Reaction R13257. No gene is listed for this step.
Step 4: From the product of step 2: Long-chain acyl-[acyl-carrier protein] + Malonyl-[acyl-carrier protein] => Long-chain 3-oxoacyl-[acyl-carrier protein]. Long-chain acyl-[acyl-carrier protein] + Malonyl-[acyl-carrier protein] <=> Long-chain 3-oxoacyl-[acyl-carrier protein] + CO2 + Acyl-carrier protein (R13258, EC 2.3.1.293). Catalysed by meromycolic acid 3-oxoacyl-[acyl-carrier protein] synthase I: kasA (QU592_19270).
Step 5: Long-chain 3-oxoacyl-[acyl-carrier protein] => Long-chain (3R)-3-hydroxyacyl-[acyl-carrier protein]. Long-chain (3R)-3-hydroxyacyl-[acyl-carrier protein] + NADP+ <=> Long-chain 3-oxoacyl-[acyl-carrier protein] + NADPH + H+ (R13259, EC 1.1.1.-). Catalysed by meromycolic acid 3-oxoacyl-[acyl-carrier protein] reductase: fabG1 (QU592_14775).
Step 6: Long-chain (3R)-3-hydroxyacyl-[acyl-carrier protein] => Long-chain trans-2-enoyl-[acyl-carrier protein]. Long-chain (3R)-3-hydroxyacyl-[acyl-carrier protein] <=> Long-chain trans-2-enoyl-[acyl-carrier protein] + H2O (R13260, EC 4.2.1.-). Catalysed by meromycolic acid (3R)-3-hydroxyacyl-[acyl-carrier protein] dehydratase HadA: hadA (QU592_06210); meromycolic acid (3R)-3-hydroxyacyl-[acyl-carrier protein] dehydratase HadB: hadB (QU592_06215); meromycolic acid (3R)-3-hydroxyacyl-[acyl-carrier protein] dehydratase HadAB: QU592_30870.
Step 7: Long-chain trans-2-enoyl-[acyl-carrier protein] => Long-chain acyl-[acyl-carrier protein]. Long-chain acyl-[acyl-carrier protein] + NAD+ <=> Long-chain trans-2-enoyl-[acyl-carrier protein] + NADH + H+ (R13261, EC 1.3.1.118). Catalysed by meromycolic acid enoyl-[acyl-carrier protein] reductase: inhA (QU592_14780).
Step 8: From the product of step 2: Very-long-chain acyl-[acyl-carrier protein] + Malonyl-[acyl-carrier protein] => Very-long-chain 3-oxoacyl-[acyl-carrier protein]. Very-long-chain acyl-[acyl-carrier protein] + Malonyl-[acyl-carrier protein] <=> Very-long-chain 3-oxoacyl-[acyl-carrier protein] + CO2 + Acyl-carrier protein (R13262, EC 2.3.1.293). Catalysed by meromycolic acid 3-oxoacyl-[acyl-carrier protein] synthase I: kasA.
Step 9: Very-long-chain 3-oxoacyl-[acyl-carrier protein] => Very-long-chain (3R)-3-hydroxyacyl-[acyl-carrier protein]. Very-long-chain (3R)-3-hydroxyacyl-[acyl-carrier protein] + NADP+ <=> Very-long-chain 3-oxoacyl-[acyl-carrier protein] + NADPH + H+ (R13263, EC 1.1.1.-). Catalysed by meromycolic acid 3-oxoacyl-[acyl-carrier protein] reductase: fabG1.
Step 10: Very-long-chain (3R)-3-hydroxyacyl-[acyl-carrier protein] => Very-long-chain trans-2-enoyl-[acyl-carrier protein]. Very-long-chain (3R)-3-hydroxyacyl-[acyl-carrier protein] <=> Very-long-chain trans-2-enoyl-[acyl-carrier protein] + H2O (R13264, EC 4.2.1.-). Catalysed by meromycolic acid (3R)-3-hydroxyacyl-[acyl-carrier protein] dehydratase HadA: hadA; meromycolic acid (3R)-3-hydroxyacyl-[acyl-carrier protein] dehydratase HadB: hadB; meromycolic acid (3R)-3-hydroxyacyl-[acyl-carrier protein] dehydratase HadAB: QU592_30870.
Step 11: Very-long-chain trans-2-enoyl-[acyl-carrier protein] => Very-long-chain acyl-[acyl-carrier protein]. Very-long-chain acyl-[acyl-carrier protein] + NAD+ <=> Very-long-chain trans-2-enoyl-[acyl-carrier protein] + NADH + H+ (R13265, EC 1.3.1.118). Catalysed by meromycolic acid enoyl-[acyl-carrier protein] reductase: inhA.
Step 12: From the product of step 2: Ultra-long-chain mono-unsaturated acyl-[acyl-carrier protein] + Malonyl-[acyl-carrier protein] => Ultra-long-chain mono-unsaturated 3-oxo-fatty acyl-[acyl-carrier protein]. Ultra-long-chain mono-unsaturated acyl-[acyl-carrier protein] + Malonyl-[acyl-carrier protein] <=> Ultra-long-chain mono-unsaturated 3-oxo-fatty acyl-[acyl-carrier protein] + CO2 + Acyl-carrier protein (R13266, EC 2.3.1.293). Catalysed by meromycolic acid 3-oxoacyl-[acyl-carrier protein] synthase I: kasA.
Step 13: Ultra-long-chain mono-unsaturated 3-oxo-fatty acyl-[acyl-carrier protein] => Ultra-long-chain mono-unsaturated (3R)-3-hydroxyacyl-[acyl-carrier protein]. Ultra-long-chain mono-unsaturated (3R)-3-hydroxyacyl-[acyl-carrier protein] + NADP+ <=> Ultra-long-chain mono-unsaturated 3-oxo-fatty acyl-[acyl-carrier protein] + NADPH + H+ (R13267, EC 1.1.1.-). Catalysed by meromycolic acid 3-oxoacyl-[acyl-carrier protein] reductase: fabG1.
Step 14: Ultra-long-chain mono-unsaturated (3R)-3-hydroxyacyl-[acyl-carrier protein] => Ultra-long-chain mono-unsaturated trans-2-enoyl-[acyl-carrier protein]. Ultra-long-chain mono-unsaturated (3R)-3-hydroxyacyl-[acyl-carrier protein] <=> Ultra-long-chain mono-unsaturated trans-2-enoyl-[acyl-carrier protein] + H2O (R13268, EC 4.2.1.-). Catalysed by meromycolic acid (3R)-3-hydroxyacyl-[acyl-carrier protein] dehydratase HadA: hadA; meromycolic acid (3R)-3-hydroxyacyl-[acyl-carrier protein] dehydratase HadB: hadB; meromycolic acid (3R)-3-hydroxyacyl-[acyl-carrier protein] dehydratase HadAB: QU592_30870.
Step 15: Ultra-long-chain mono-unsaturated trans-2-enoyl-[acyl-carrier protein] => Ultra-long-chain mono-unsaturated acyl-[acyl-carrier protein]. Ultra-long-chain mono-unsaturated acyl-[acyl-carrier protein] + NAD+ <=> Ultra-long-chain mono-unsaturated trans-2-enoyl-[acyl-carrier protein] + NADH + H+ (R13269, EC 1.3.1.118). Catalysed by meromycolic acid enoyl-[acyl-carrier protein] reductase: inhA.
Step 16: From the product of step 2: Ultra-long-chain di-unsaturated acyl-[acyl-carrier protein] + Malonyl-[acyl-carrier protein] => Ultra-long-chain di-unsaturated 3-oxo-fatty acyl-[acyl-carrier protein]. Ultra-long-chain di-unsaturated acyl-[acyl-carrier protein] + Malonyl-[acyl-carrier protein] <=> Ultra-long-chain di-unsaturated 3-oxo-fatty acyl-[acyl-carrier protein] + CO2 + Acyl-carrier protein (R13270, EC 2.3.1.294). Catalysed by meromycolic acid 3-oxoacyl-[acyl-carrier protein] synthase II: QU592_05775, kasB (QU592_19275).
Step 17: Ultra-long-chain di-unsaturated 3-oxo-fatty acyl-[acyl-carrier protein] => Ultra-long-chain di-unsaturated (3R)-3-hydroxyacyl-[acyl-carrier protein]. Ultra-long-chain di-unsaturated (3R)-3-hydroxyacyl-[acyl-carrier protein] + NADP+ <=> Ultra-long-chain di-unsaturated 3-oxo-fatty acyl-[acyl-carrier protein] + NADPH + H+ (R13271, EC 1.1.1.-). Catalysed by meromycolic acid 3-oxoacyl-[acyl-carrier protein] reductase: fabG1.
Step 18: Ultra-long-chain di-unsaturated (3R)-3-hydroxyacyl-[acyl-carrier protein] => Ultra-long-chain di-unsaturated trans-2-enoyl-[acyl-carrier protein]. Ultra-long-chain di-unsaturated (3R)-3-hydroxyacyl-[acyl-carrier protein] <=> Ultra-long-chain di-unsaturated trans-2-enoyl-[acyl-carrier protein] + H2O (R13272, EC 4.2.1.-). Catalysed by meromycolic acid (3R)-3-hydroxyacyl-[acyl-carrier protein] dehydratase HadB: hadB; meromycolic acid (3R)-3-hydroxyacyl-[acyl-carrier protein] dehydratase HadC: hadC (QU592_06220); meromycolic acid (3R)-3-hydroxyacyl-[acyl-carrier protein] dehydratase HadD: QU592_04960.
Step 19: Ultra-long-chain di-unsaturated trans-2-enoyl-[acyl-carrier protein] => Ultra-long-chain di-unsaturated acyl-[acyl-carrier protein]. Ultra-long-chain di-unsaturated acyl-[acyl-carrier protein] + NAD+ <=> Ultra-long-chain di-unsaturated trans-2-enoyl-[acyl-carrier protein] + NADH + H+ (R13273, EC 1.3.1.118). Catalysed by meromycolic acid enoyl-[acyl-carrier protein] reductase: inhA.

Further reactions:
- Trehalose dimycolate => Mycolic acid. Trehalose dimycolate + H2O <=> Mycolic acid + Trehalose monomycolate (R13279). Catalysed by trehalose dimycolate hydrolase: QU592_07130; trehalose dimycolate hydrolase: QU592_09850.
- Apo-[acyl-carrier protein] => Acyl-carrier protein. CoA + Apo-[acyl-carrier protein] <=> Adenosine 3',5'-bisphosphate + Acyl-carrier protein (R01625, EC 2.7.8.7). Catalysed by holo-[acyl-carrier protein] synthase: QU592_21130; enterobactin synthetase component D / holo-[acyl-carrier protein] synthase: QU592_12330.

Other genes on the map:
- /: holo-[acyl-carrier protein] synthase [EC:6.3.2.14 2.7.8.7]
- QU592_09975: acyl carrier protein [K02078]
- acpM (QU592_19265): (GenBank) meromycolate extension acyl carrier protein AcpM [K02078]
- QU592_20820: acyl carrier protein [K02078]
- QU592_27605: acyl carrier protein [K02078]
- QU592_26255: acyl-ACP desaturase [K03921; EC 1.14.19.2, 1.14.19.11, 1.14.19.26]
- QU592_26640: acyl-ACP desaturase [K03921; EC 1.14.19.2, 1.14.19.11, 1.14.19.26]
- QU592_29390: acyl-ACP desaturase [K03921; EC 1.14.19.2, 1.14.19.11, 1.14.19.26]
- QU592_23725: acyl-ACP desaturase [K03922; EC 1.14.19.2, 1.14.19.-]
- QU592_04790: cyclopropane mycolic acid synthase family methyltransferase [K26590; EC 2.1.1.-]
- QU592_06265: cyclopropane mycolic acid synthase family methyltransferase [K26595]

Modules complete in this genome:
- Mycolic acid biosynthesis, meromycolic acid + alpha-carboxyacyl-CoA + trehalose => TMM => TDM/mAGP/GMM (M00887)
